Membrane bioenergetics in Gordonia kroppenstedtii DSM 45133 NP8 5
Subsystem of EMBL GEMs Gordonia kroppenstedtii DSM 45133 NP8 5, a genome-scale metabolic model of Gordonia kroppenstedtii DSM 45133 NP8 5. It holds 3 reactions and 2 genes.
The model file names no subsystems; reactions are grouped by the subsystem or pathway that their identifiers have in BiGG, VMH, KEGG or MetaCyc, so a group may be only a fragment of its pathway.

1. FMN reductase  NADPH dependent
   FMN + H+ + NADPH -> NADP+ + Flavin mononucleotide reduced  (cytosol)

2. NADH dehydrogenase  Menaquinone 7  no proton
   H+ + NADH + Menaquinone 7 -> NAD+ + Menaquinol 7  (cytosol)
   Genes: WP_018177596.1 or WP_081622390.1

3. Nitrate reductase
   2 H+ [cytosol] + Nitrate [cytosol] + Menaquinol 7 [cytosol] -> H2O [cytosol] + Nitrite [cytosol] + 2 H+ [extracellular space] + Menaquinone 7 [cytosol]